Steroid biosynthesis in Pseudonaja textilis

Class: Lipid metabolism. Proteins placed by automatic annotation (unreviewed entries).

Other members. Genes: CYP17A1 (A0A670XN52)
